7-cyano-7-deazaguanine biosynthesis in Evansella cellulosilytica DSM 2522

Class: Purine metabolism. Proteins placed by automatic annotation (unreviewed entries).

Member: 6-carboxytetrahydropterin synthase (EC 4.1.2.50). Genes: Bcell_2373 (E6TRB9)
  7,8-dihydroneopterin 3'-triphosphate + H2O = 6-carboxy-5,6,7,8-tetrahydropterin + triphosphate + acetaldehyde + 2 H(+) [RHEA:27966]
Member: 7-carboxy-7-deazaguanine synthase (EC 4.3.99.3). Genes: queE (Bcell_2374, E6TRC0)
  6-carboxy-5,6,7,8-tetrahydropterin + H(+) = 7-carboxy-7-carbaguanine + NH4(+) [RHEA:27974]
Member: 7-cyano-7-deazaguanine synthase (EC 6.3.4.20). Genes: queC (Bcell_2372, E6TRB8)
  7-carboxy-7-carbaguanine + NH4(+) + 2 ATP = 7-cyano-7-carbaguanine + 2 AMP + 2 diphosphate + 2 H(+) [RHEA:27982]
